One subsystem of EMBL GEMs Nocardiopsis kunsanensis DSM 44524, a genome-scale metabolic model of Nocardiopsis kunsanensis DSM 44524: 6 reactions and 5 genes.
The model file names no subsystems; reactions are grouped by the subsystem or pathway that their identifiers have in BiGG, VMH, KEGG or MetaCyc, so a group may be only a fragment of its pathway.

1. Acetylornithine deacetylase, EC 3.5.1.14, 3.5.1.16
   N2-Acetyl-L-ornithine + H2O -> Acetate + L Ornithine  (cytosol)
   Genes: WP_026115699.1

2. Ornithine transaminase, EC 2.6.1.13
   2-Oxoglutarate + L Ornithine -> L-Glutamate + L-Glutamate 5-semialdehyde  (cytosol)
   Genes: WP_017578466.1

3. D alanyl aminopeptidase, EC 3.4.13.22
   D-Alanyl-D-alanine + H2O -> 2 D-Alanine  (extracellular space)
   Genes: WP_017578333.1

4. Gamma glutamyltransferase, EC 3.4.19, 3.4.19.13
   Reduced glutathione + H2O <-> Cys-Gly + L-Glutamate  (extracellular space)
   Genes: WP_017578060.1

5. Imidazolonepropionase, EC 3.5.2, 3.5.2.7
   H2O + 4-Imidazolone-5-propanoate -> N-Formimidoyl-L-glutamate  (cytosol)
   Genes: WP_017577740.1

6. 5 deoxyribos 5 ylhomocysteinase, EC 4.4.1.21
   H2O + S-Ribosyl-L-homocysteine -> L-Homocysteine + D-Ribose  (cytosol)

Subsystem: Amino acids and related molecules